Organism: Carica papaya
Source: MapMan bin assignment (PLAZA 5.0)

Genes assigned to this bin (1):
- Cpa.g.sc80.3

MapMan bin: RNA processing > organelle machinery > ribonuclease activities > exoribonuclease (ERIL)
Identifier: 16.11.1.6
Parent bin: RNA processing > organelle machinery > ribonuclease activities
